Myo-inositol biosynthesis in Penicillium vulpinum

Class: Polyol metabolism. Proteins placed by automatic annotation (unreviewed entries).

Sub-pathway: myo-inositol from D-glucose 6-phosphate
Step 1 of 2: inositol-3-phosphate synthase (EC 5.5.1.4). Genes: PENVUL_c071G07325 (A0A1V6RB63)
  D-glucose 6-phosphate = 1D-myo-inositol 3-phosphate [RHEA:10716]
Step 2 of 2: inositol-phosphate phosphatase (EC 3.1.3.25). Genes: PENVUL_c042G00981 (A0A1V6RIL3), PENVUL_c025G02986 (A0A1V6RU86)
  a myo-inositol phosphate + H2O = myo-inositol + phosphate [RHEA:24056]
